Organism: Olea europaea

Inferred computationally, by protein orthology, from the curated rice pathway; names of forms and residue numbers follow that pathway's proteins.

Steps in order:

Reaction 1: L-Glu converts to NAcGlu
Inputs: L-Glu + Ac-CoA
Outputs: NAcGlu + CoA-SH
Location: plastid stroma
Enzyme or catalyst: Homologues of Aminoacid-N-acetyltransferase, L-glutamate N-acetyltransferase activity, acting on acetyl-CoA as donor (EC 2.3.1.1)
Where:
  L-Glu = L-glutamate(1-)
  Ac-CoA = acetyl-CoA(4-)
  NAcGlu = N-acetyl-L-glutamic acid
  CoA-SH = coenzyme A(4-)
  Homologues of Aminoacid-N-acetyltransferase = any of OE9A091467, OE9A113613, OE9A020938, OE9A036747
Followed by: step 2

Reaction 2: Conversion of NAcGlu to N-acetylglutamyl phosphate
Inputs: NAcGlu + ATP
Outputs: N-acetylglutamyl-phosphate + ADP
Location: plastid stroma
Enzyme or catalyst: Homologues of acetylglutamate kinase, acetylglutamate kinase activity (EC 2.7.2.8)
Where:
  N-acetylglutamyl-phosphate = N-acetyl-L-gamma-glutamyl phosphate
  Homologues of acetylglutamate kinase = any of OE9A096110, OE9A119633
Followed by: step 3

Reaction 3: Conversion of N-acetylglutamyl phosphate to N-acetyl-L-glutamate-5-semialdehyde
Inputs: N-acetylglutamyl-phosphate + NADPH
Outputs: N-acetyl-L-glutamate 5-semialdehyde + NADP+ + Pi
Location: plastid stroma
Enzyme or catalyst: Homologues of N-acetyl-gamma-glutamyl-phosphate reductase, N-acetyl-gamma-glutamyl-phosphate reductase (NADP+) activity (EC 1.2.1.38)
Where:
  N-acetyl-L-glutamate 5-semialdehyde = 2-acetamido-5-oxopentanoic acid
  Homologues of N-acetyl-gamma-glutamyl-phosphate reductase = any of OE9A077431, OE9A119626
Followed by: step 4

Reaction 4: Conversion of L-Glu to N-acetyl-L-ornithine
Inputs: L-Glu + N-acetyl-L-glutamate 5-semialdehyde
Outputs: N-acetyl-L-ornithine + 2OG
Location: plastid stroma
Enzyme or catalyst: Homologues of acetylornithine transaminase, aspartate-semialdehyde dehydrogenase (NADP+) activity (EC 1.2.1.11)
Where:
  N-acetyl-L-ornithine = N(2)-acetyl-L-ornithine
  2OG = 2-oxoglutarate(2-)
  Homologues of acetylornithine transaminase = any of OE9A113115, OE9A098420, OE9A075753
Followed by: step 5, step 6

Reaction 5: Synthesis of L-Ornithine catalyzed by acetyltransferase
Inputs: N-acetyl-L-ornithine + L-Glu
Outputs: L-Orn + NAcGlu
Location: plastid stroma
Enzyme or catalyst: Homologues of Glutamate-N-acetyltransferase, L-glutamate N-acetyltransferase activity, acting on acetyl-L-ornithine as donor (EC 2.3.1.35)
Where:
  L-Orn = L-ornithinium(1+)
  Homologues of Glutamate-N-acetyltransferase = any of OE9A069840, OE9A034509
Followed by: step 7
Leads on, in another pathway, to: ornithine carbamoyltransferase; Ornithine carbamoyltransferase; ornithine carbamoyltransferase (L-ornithine to L-citrulline)

Reaction 6: Synthesis of L-Ornithine catalyzed by deacetylase
Inputs: N-acetyl-L-ornithine + H2O
Outputs: L-Orn + CH3COO-
Location: plastid stroma
Enzyme or catalyst: OE9A095610, acetylornithine deacetylase activity (EC 3.5.1.16)
Where:
  CH3COO- = acetic acid
Followed by: step 7
Leads on, in another pathway, to: ornithine carbamoyltransferase; ornithine carbamoyltransferase (L-ornithine to L-citrulline)

Reaction 7: Conversion of L-Ornithine to L-citrulline
Inputs: L-Orn + CAP
Outputs: L-Cit + Pi
Location: plastid stroma
Enzyme or catalyst: Homologues of ornithine carbamoyltransferase, ornithine carbamoyltransferase activity (EC 2.1.3.3)
Where:
  CAP = carbamoyl phosphate
  L-Cit = L-citrulline zwitterion
  Homologues of ornithine carbamoyltransferase = any of OE9A104986, OE9A042731
Follows, from another pathway: arginase

Genes (16): OE9A020938, OE9A034509, OE9A036747, OE9A042731, OE9A069840, OE9A075753, OE9A077431, OE9A091467, OE9A095610, OE9A096110, OE9A098420, OE9A104986, OE9A113115, OE9A113613, OE9A119626, OE9A119633

These steps make up the pathway: Arginine biosynthesis
Plant Reactome R-OEU-1119263; GO: obsolete L-arginine biosynthetic process via ornithine (GO:0042450)

Part of: Amino acid biosynthesis